Pathway: Nitrotoluene degradation - Sulfitobacter alexandrii
KEGG pathway suam00633
Organism: Sulfitobacter alexandrii (Prokaryotes > Bacteria > Alphaproteobacteria > Sulfitobacter)
Projected from a reference pathway through KEGG orthologs, so not all of it need apply to this organism.
Class: Metabolism > Xenobiotics biodegradation and metabolism

[Reactions]
Trinitrotoluene => 4-Hydroxylamino-2,6-dinitrotoluene. Trinitrotoluene + 2 NADPH + 2 H+ <=> 4-Hydroxylamino-2,6-dinitrotoluene + 2 NADP+ + H2O (R08014, EC 1.-.-.-). Catalysed by N-ethylmaleimide reductase: BOO69_07125.
Trinitrotoluene => 4-Hydroxylamino-2,6-dinitrotoluene. Trinitrotoluene + 2 NADH + 2 H+ <=> 4-Hydroxylamino-2,6-dinitrotoluene + 2 NAD+ + H2O (R08017, EC 1.-.-.-). Catalysed by N-ethylmaleimide reductase: BOO69_07125.
Trinitrotoluene => 2-Hydroxylamino-4,6-dinitrotoluene. Trinitrotoluene + 2 NADH + 2 H+ <=> 2-Hydroxylamino-4,6-dinitrotoluene + 2 NAD+ + H2O (R08042, EC 1.-.-.-). Catalysed by N-ethylmaleimide reductase: BOO69_07125.
